# Teichoic acid biosynthesis - Paenibacillus taichungensis
KEGG pathway ptac00552
Organism: Paenibacillus taichungensis (Prokaryotes > Bacteria > Bacilli > Paenibacillus)
Derived from the reference map by orthology, which does not show that the pathway is active here.
Only part of this genome's gene assignments is listed here.
Class: Metabolism > Glycan biosynthesis and metabolism

Reactions:
Phosphatidylglycerol + Glc2-DAG => GroP-Glc2DAG. Phosphatidylglycerol + Glc2-DAG <=> 1,2-Diacyl-sn-glycerol + GroP-Glc2DAG (R12900, EC 2.7.8.20). Catalysed by lipoteichoic acid synthase: ACJYJG_10245.
Phosphatidylglycerol + GroP-Glc2DAG => Polyglycerolphosphate lipoteichoic acid. n Phosphatidylglycerol + GroP-Glc2DAG <=> n 1,2-Diacyl-sn-glycerol + Polyglycerolphosphate lipoteichoic acid (R12901). Catalysed by lipoteichoic acid synthase: ACJYJG_10245.
Phosphatidylglycerol + GroP-Gal-Glc-DAG => Polyglycerolphosphate lipoteichoic acid. n Phosphatidylglycerol + GroP-Gal-Glc-DAG <=> n 1,2-Diacyl-sn-glycerol + Polyglycerolphosphate lipoteichoic acid (R12813). Catalysed by lipoteichoic acid synthase: ACJYJG_10245.

Other genes on the map:
ACJYJG_03975: LCP family protein [K01005; EC 2.7.8.-]
